Sulfur metabolism in Melghirimyces thermohalophilus DSM 45514
Subsystem of EMBL GEMs Melghirimyces thermohalophilus DSM 45514, a genome-scale metabolic model of Melghirimyces thermohalophilus DSM 45514. It holds 3 reactions and 1 gene.
The model file names no subsystems; reactions are grouped by the subsystem or pathway that their identifiers have in BiGG, VMH, KEGG or MetaCyc, so a group may be only a fragment of its pathway.

- Adenosine 5'-phosphosulfate + Reduced thioredoxin => AMP + 2 H+ + Sulfite + Oxidized thioredoxin in the cytosol. Adenosine 5'-phosphosulfate reductase; (EC 1.8.4.10), encoded by WP_091569844.1.
- 2 Reduced glutathione + Thiosulfate <=> Oxidized glutathione + Hydrogen sulfide + Sulfite in the cytosol. Thiosulfate Reductase (EC 2.8.1.3), no gene assigned.
- 3 Menaquinol 8 [cytosol] + 2 H+ [periplasm] + Sulfite [periplasm] => 3 Menaquinone 8 [cytosol] + 3 H2O [periplasm] + Hydrogen sulfide [periplasm]. Sulfite reductase (menaquinol) periplasmic, no gene assigned.